phaeogem Undaria pinnatifida: flavonoid biosynthesis
Organism: Undaria pinnatifida
3 reactions and 5 genes.

reaction | equation | compartment | EC | gene rule | PMID
4-Coumarate:CoA ligase (AMP-forming) | 4-coumarate + coenzyme A + ATP -> (E)-4-coumaroyl-CoA + AMP + diphosphate | cytosol | - | UNPIN0109CG0320 | -
rxn01178 | 3 H+ + 3 malonyl-CoA + (E)-4-coumaroyl-CoA -> naringenin chalcone + 3 CO2 + 4 coenzyme A | cytosol | - | (UNPIN0159CG0230 and UNPIN0848CG0020 and UNPIN0687CG0020) or (UNPIN0159CG0230 and UNPIN0848CG0020) or (UNPIN0687CG0020) | -
Naringenin chalcone isomerase | naringenin chalcone -> (2S)-naringenin | cytosol | - | UNPIN0892CG0030 | -

Genes: UNPIN0109CG0320, UNPIN0892CG0030, UNPIN0159CG0230, UNPIN0848CG0020, UNPIN0687CG0020